Organism: Beta vulgaris
Source: MapMan bin assignment (PLAZA 5.0)

Genes assigned to this bin (2):
- EL10Ac6g15185
- EL10As2g23227

MapMan bin: Vesicle trafficking > post-Golgi trafficking > target membrane fusion > regulation > tethering factor (TNO1)
Identifier: 22.3.5.2.2
Parent bin: Vesicle trafficking > post-Golgi trafficking > target membrane fusion > regulation
